DNA replication in Streptococcus anginosus subsp. whileyi CCUG 39159

Class: Genetic information processing. Proteins placed by automatic annotation (unreviewed entries).

Member: ribonucleoside-diphosphate reductase (EC 1.17.4.1). Genes: HMPREF1043_1344 (I0SE34), HMPREF1043_1345 (I0SE77)
  a 2'-deoxyribonucleoside 5'-diphosphate + [thioredoxin]-disulfide + H2O = a ribonucleoside 5'-diphosphate + [thioredoxin]-dithiol [RHEA:23252]
